ternatin C5 biosynthesis

Organism: Lactuca sativa
Source: LettuceCyc enzyme list, placed on PMN pathways by enzyme name (computationally predicted pathway/genome database)

Reaction steps:
1. delphinidin-3-O-β-D-glucoside + malonyl-CoA => delphinidin 3-O-(6''-O-malonyl)-β-glucoside + coenzyme A (EC 2.3.1.171; RXN-8206)
   enzyme: delphinidin 3-O-glucoside 6\"-O-malonyltransferase, encoded by LSAT_1_V5_GN_3_46740, LSAT_1_V5_GN_3_40600, LSAT_1_V5_GN_8_131440, LSAT_1_V5_GN_8_138001, LSAT_1_V5_GN_8_130860, LSAT_1_V5_GN_8_138200, LSAT_1_V5_GN_8_131420, LSAT_1_V5_GN_8_131040, LSAT_1_V5_GN_8_131480, LSAT_1_V5_GN_8_126061, LSAT_1_V5_GN_8_107560, LSAT_1_V5_GN_8_125161, LSAT_1_V5_GN_8_130961, LSAT_1_V5_GN_2_39501, LSAT_1_V5_GN_2_39521, LSAT_1_V5_GN_2_39381
2. UDP-α-D-glucose + delphinidin 3-O-(6''-O-malonyl)-β-glucoside => delphinidin-3-O-(6''-O-malonyl)-β-glucoside-3'-O-β-glucoside + UDP + H+ (EC 2.4.1.249; RXN-8208)
   no enzyme is linked to this step in the database
3. UDP-α-D-glucose + delphinidin-3-O-(6''-O-malonyl)-β-glucoside-3'-O-β-glucoside => ternatin C5 + UDP + H+ (EC 2.4.1.249; RXN-8209)
   no enzyme is linked to this step in the database

Genes (16): LSAT_1_V5_GN_3_46740, LSAT_1_V5_GN_3_40600, LSAT_1_V5_GN_8_131440, LSAT_1_V5_GN_8_138001, LSAT_1_V5_GN_8_130860, LSAT_1_V5_GN_8_138200, LSAT_1_V5_GN_8_131420, LSAT_1_V5_GN_8_131040, LSAT_1_V5_GN_8_131480, LSAT_1_V5_GN_8_126061, LSAT_1_V5_GN_8_107560, LSAT_1_V5_GN_8_125161, LSAT_1_V5_GN_8_130961, LSAT_1_V5_GN_2_39501, LSAT_1_V5_GN_2_39521, LSAT_1_V5_GN_2_39381

Identifier: PWY-5295
Pathway class: Anthocyanin Biosynthesis
Linked pathways: delphinidin-3-O-β-D-glucoside -> anthocyanin biosynthesis (delphinidin 3-O-glucoside)
Expected taxonomic range: Magnoliopsida
Expected taxonomic range: Magnoliopsida
References: PMID 8991946, 12482461, 9834153, 14568080, 8588867, 16887235, 12481098, 12857844

Summary (from the reference record of this pathway):
General background: Ternatins are a group of 15 polyacetylated delphinidin glucosides that confer blue color to the petals of butterfly pea (Clitoria ternatea). The general structure of ternatins consists of malonylated delphinidin 3,3',5'-triglucosides having 3',5'-side chains with alternating D-glucose and p-coumaric acid units of varying lengths [PMID 8991946] [PMID 12482461]. Ternatins are categorized into three major groups, the A, B and D series that are characterized by either two D-glucose attached to the 3' and 5' position of the B-ring (A-series), a D-glucose and an acylated (p-coumaric acid) glucose chain (B-series) or two acylated glucose units (D-series) affixed to this position [PMID 9834153]. The variation of flower color depends on the chemical composition of the involved anthocyanins. Blue flower color changes to red-purple flowers in the Labiatae (compare shisonin biosynthesis, salvianin biosynthesis) when the backbone structure (peonidin to pelargonidin) and the length of acylated glucoside chains change. Similar to this blue flower color of butterfly-pea changes to other hues, such as mauve and white because of the lack of ternatins that contain acylated glucose units and an overall decreased content of anthocyanins [PMID 14568080]. There is some confusion in the literature with regard to the general compound name since ternatin is also commonly used to refer to a flavone (ternatin) that has been isolated from Egletes viscosa of the sunflower family [PMID 8588867] in contrast to the same named anthocyanidin compound (this pathway) isolated from species of the bean family. Ternatins are usually very stable in aqueous solutions. Because of this stability the flower pigment is traditionally utilized in Southeast Asia as food colorant [PMID 9834153] [PMID 8991946]. About the pathway: The simplest ternatin is ternatin C5 (this pathway) that is the starting point for the formation of the most complex ternatin, i.e. ternatin A1 and its intermediates. Ternatin A1 is formed through a series of acylation (four steps) and glucosylation (four steps) starting with the acylation with p-coumaric acid of ternatin C5 [PMID 9834153]. However, the actual sequence and corresponding enzymes of this pathway remain to be characterized. It has been proposed that the biosynthesis of ternatin C5 may occur by acylation with malonic acid of preternatin C5. Preternatins are triglucosylated delphinidins bearing no alphatic or aromatic acyl groups [PMID 9834153]. However, it could be shown that the malonation of delphinidin 3-O-glucoside catalyzed by the anthocyanidin 3-O-glucoside-6''-O-malonyltransferase (3MAT) precedes the 3' and 5'-O-glucosylation of the B-ring [PMID 16887235]. Other 3MAT's isolated from species of the Compositae [PMID 12481098] have been shown to have high affinities for delphinidin 3-O-glucoside although their malonylated products are not found in this species. The characteristic glucosylation pattern of ternatins, the 3,3',5'-triglucosylated delphinidin is formed by the catalytic activity of 3' and 5'-position specific glucosyltransferases thought to be involved in the early biosynthetic pathway of ternatins following the 6''-O-malonysation of the delphinidin 3-O-glucoside. A 3'-O-specific glucosyltransferase has also been isolated from Gentiana [PMID 12857844] involved in the formation of gentiodelphin that differs from ternatin e.g. by attached caffeic acid units instead of p-coumaric acid units.
